# Exopolysaccharide biosynthesis - Nostoc sphaeroides
KEGG pathway nsh00543
Organism: Nostoc sphaeroides (Prokaryotes > Bacteria > Cyanobacteriota > Nostoc)
The steps and any description are KEGG's general ones. This genome's genes are matched to them by orthology.
Class: Metabolism > Glycan biosynthesis and metabolism

Extracellular polysaccharides or exopolysaccharides (EPS) are diverse macromolecules synthesized by microorganisms and secreted into the surrounding environment. Major parts of biofilms for bacterial communities are formed by exopolysaccharides, such as colonic acid, alginate, Psl polysaccharide, poly-N-acetyl-glucosamine and vibrio polysaccharide. Other examples of EPSs include amylovoran and stewartan in plant-pathogenic bacteria, as well as industrially used xanthan.

## Genes
  GXM_02316: wcaI, colanic acid biosynthesis glycosyl transferase WcaI [K03208]
  GXM_04677: wcaI, colanic acid biosynthesis glycosyl transferase WcaI [K03208]
  GXM_05848: wcaI, colanic acid biosynthesis glycosyl transferase WcaI [K03208]
  GXM_07818: wcaF, putative colanic acid biosynthesis acetyltransferase WcaF [K03818; EC 2.3.1.-]
  GXM_06680: wcaF, putative colanic acid biosynthesis acetyltransferase WcaF [K03818; EC 2.3.1.-]
  GXM_05244: undecaprenyl-phosphate/decaprenyl-phosphate GlcNAc-1-phosphate transferase [K02851; EC 2.7.8.33, 2.7.8.35]
  GXM_00033: alg8, mannuronan synthase [K19290; EC 2.4.1.33]
  GXM_04995: MBOAT family protein [K19294]
  GXM_00593: cysE, serine O-acetyltransferase [K00640; EC 2.3.1.30]
  GXM_00783: cysE, serine O-acetyltransferase [K00640; EC 2.3.1.30]
  GXM_03566: cysE, serine O-acetyltransferase [K00640; EC 2.3.1.30]
  GXM_00409: cysE, serine O-acetyltransferase [K00640; EC 2.3.1.30]
  GXM_00726: glycosyltransferase family 2 protein [K16557; EC 2.4.-.-]
  GXM_01773: glycosyltransferase family 2 protein [K16555; EC 2.4.-.-]
